Organism: Lonicera japonica
Source: MapMan bin assignment (PLAZA 5.0)

Pyridoxal 5'-phosphate synthase complex (6):
Lj1A137T51, Lj1A190T89, Lj2A1030T57, Lj2A1030T58, Lj3A953T57, Lj5C59T16

Salvage biosynthetic pathway (1):
Lj4A178T43

MapMan bin: Coenzyme metabolism > pyridoxalphosphate biosynthesis
Identifier: 7.7
Parent bin: Coenzyme metabolism
Child terms with annotated genes: Coenzyme metabolism > pyridoxalphosphate biosynthesis > pyridoxal 5'-phosphate synthase complex (6); Coenzyme metabolism > pyridoxalphosphate biosynthesis > salvage biosynthetic pathway (1)
